Starch and sucrose metabolism in Lascolabacillus massiliensis DSM 100190
Subsystem of AGORA2 Lascolabacillus massiliensis DSM 100190, a genome-scale metabolic model of Lascolabacillus massiliensis DSM 100190, version 2.01. It holds 16 reactions and 8 genes.
Reactions are grouped by the subsystem they have in other AGORA2 strains.

1. 1,4-beta-D-Glucan glucohydrolase, EC 3.2.1.21
   cellobiose + Water -> 2 D-glucose  (cytoplasm)
   Genes: BN1354_RS01530 or BN1354_RS10700 or BN1354_RS04890

2. Maltose phosphorylase, EC 2.4.1.8
   Maltose + hydrogenphosphate <-> beta D-Glucose 1-phosphate + D-glucose  (cytoplasm)
   Genes: BN1354_RS00595 or BN1354_RS00600

3. glycogen phosphorylase
   Glycogen + hydrogenphosphate -> D-Glucose 1-phosphate  (cytoplasm)
   Genes: BN1354_RS00595 or BN1354_RS00600

4. Maltodextrin phosphorylase (maltopentaose), EC 2.4.1.1
   maltopentaose + hydrogenphosphate <-> D-Glucose 1-phosphate + Maltotetraose  (cytoplasm)
   Genes: BN1354_RS00600 or BN1354_RS00595

5. Maltodextrin phosphorylase (maltohexaose), EC 2.4.1.1
   Maltohexaose + hydrogenphosphate <-> D-Glucose 1-phosphate + maltopentaose  (cytoplasm)
   Genes: BN1354_RS00595 or BN1354_RS00600

6. Amylomaltase (maltopentaose), EC 2.4.1.25
   Maltose + maltopentaose -> D-glucose + Maltohexaose  (cytoplasm)
   Genes: BN1354_RS04075

7. Amylomaltase (maltohexaose), EC 2.4.1.25
   Maltose + Maltohexaose -> D-glucose + maltoheptaose  (cytoplasm)
   Genes: BN1354_RS04075

8. Maltodextrin glucosidase (maltohexaose), EC 3.2.1.1
   Water + Maltohexaose -> D-glucose + maltopentaose  (cytoplasm)
   Genes: BN1354_RS00875

9. Maltodextrin glucosidase (maltopentaose), EC 3.2.1.1
   Water + maltopentaose -> D-glucose + Maltotetraose  (cytoplasm)
   Genes: BN1354_RS00875

10. Amylomaltase (maltotetraose), EC 2.4.1.25
   Maltose + Maltotetraose -> D-glucose + maltopentaose  (cytoplasm)
   Genes: BN1354_RS04075

11. maltodextrin phosphorylase
   Maltotetraose + hydrogenphosphate -> D-Glucose 1-phosphate + maltotriose  (cytoplasm)
   Genes: BN1354_RS00600 or BN1354_RS00595

12. Amylomaltase (maltotriose), EC 2.4.1.25
   Maltose + maltotriose -> D-glucose + Maltotetraose  (cytoplasm)
   Genes: BN1354_RS04075

13. Maltodextrin Glucosidase (Maltotriose), EC 3.2.1.20
   Water + maltotriose -> D-glucose + Maltose  (cytoplasm)
   Genes: BN1354_RS00875

14. Alpha-Glucosidase, EC 3.2.1.20
   Water + Maltose -> 2 D-glucose  (cytoplasm)
   Genes: BN1354_RS00875

15. alpha,alpha-trehalose-phosphate synthase (UDP-forming), EC 2.4.1.15
   D-Glucose 6-phosphate + UDPglucose -> proton + alpha,alpha-Trehalose 6-phosphate + UDP  (cytoplasm)
   Genes: BN1354_RS07955

16. trehalose-phosphatase, EC 3.1.3.12
   Water + alpha,alpha-Trehalose 6-phosphate -> hydrogenphosphate + Trehalose  (cytoplasm)
   Genes: BN1354_RS07955

Genes: BN1354_RS04075, BN1354_RS01530, BN1354_RS10700, BN1354_RS04890, BN1354_RS00595, BN1354_RS00600, BN1354_RS00875, BN1354_RS07955